Creatine biosynthesis in Strongylocentrotus purpuratus

Class: Amine and polyamine biosynthesis. Proteins placed by automatic annotation (unreviewed entries).

Sub-pathway: creatine from L-arginine and glycine
Step 1 of 2: glycine amidinotransferase (EC 2.1.4.1). Genes: LOC581473 (A0A7M7RBJ8)
  L-arginine + glycine = guanidinoacetate + L-ornithine [RHEA:13201]

Not placed at a step:
Other members. Genes: LOC115919361 (A0A7M7SSX5)
